Organism: Cryobacterium arcticum PAMC 27867, genome GCF_001679725.1 (Actinomycetota); 9 of 15 orthologous groups of one pathway present.

- FabD, Malonyl CoA-acyl carrier protein transacylase (COG0331; EC 2.3.1.39): PA27867_RS08430 (WP_066595250.1, 306 aa)
  holo-[ACP] + malonyl-CoA = malonyl-[ACP] + CoA
- FabH, 3-oxoacyl-[acyl-carrier-protein] synthase III (COG0332; EC 2.3.1.41;EC 2.3.1.180): PA27867_RS00775 (WP_066591820.1, 333 aa), PA27867_RS08425 (WP_066595248.1, 333 aa)
  a fatty acyl-[ACP] + malonyl-[ACP] + H(+) = a 3-oxoacyl-[ACP] + holo-[ACP] + CO2; malonyl-[ACP] + acetyl-CoA + H(+) = 3-oxobutanoyl-[ACP] + CO2 + CoA
- FabG, 3-oxoacyl-[acyl-carrier-protein] reductase (COG1028; EC 1.1.1.100): PA27867_RS00220 (WP_066591560.1, 248 aa), PA27867_RS00540 (WP_084020507.1, 292 aa), PA27867_RS00850 (WP_066591858.1, 678 aa), PA27867_RS02735 (WP_066592875.1, 297 aa), PA27867_RS04650 (WP_066593920.1, 247 aa), PA27867_RS05480 (WP_066594243.1, 253 aa), PA27867_RS05650 (WP_066594309.1, 253 aa), PA27867_RS06995 (WP_066599293.1, 253 aa), PA27867_RS07275 (WP_084020833.1, 306 aa), PA27867_RS08740 (WP_066595356.1, 252 aa), PA27867_RS09010 (WP_066595455.1, 236 aa), PA27867_RS10070 (WP_084020959.1, 520 aa), PA27867_RS12370 (WP_066596748.1, 245 aa), PA27867_RS12690 (WP_066596869.1, 261 aa), PA27867_RS14715 (WP_236900722.1, 298 aa), PA27867_RS15640 (WP_066597891.1, 259 aa), PA27867_RS16490 (WP_066598168.1, 245 aa), PA27867_RS16990 (WP_066598250.1, 237 aa), PA27867_RS17295 (WP_066598304.1, 224 aa), PA27867_RS17420 (WP_066600265.1, 250 aa), PA27867_RS17835 (WP_084021296.1, 280 aa), PA27867_RS18330 (WP_066598488.1, 258 aa), PA27867_RS18630 (WP_066598541.1, 265 aa), PA27867_RS18640 (WP_066598543.1, 356 aa)
  a (3R)-hydroxyacyl-[ACP] + NADP(+) = a 3-oxoacyl-[ACP] + NADPH + H(+)
- FabB, 3-oxoacyl-[acyl-carrier-protein] synthase (COG0304; EC 2.3.1.41): PA27867_RS04750 (WP_066599126.1, 410 aa), PA27867_RS08415 (WP_066595247.1, 411 aa)
  a fatty acyl-[ACP] + malonyl-[ACP] + H(+) = a 3-oxoacyl-[ACP] + holo-[ACP] + CO2
- PaaJ, Acetyl-CoA acetyltransferase (COG0183; EC 2.3.1.9): PA27867_RS00205 (WP_066591551.1, 397 aa), PA27867_RS02730 (WP_066592870.1, 420 aa), PA27867_RS09650 (WP_066595766.1, 401 aa), PA27867_RS09960 (WP_236900678.1, 434 aa)
  2 acetyl-CoA = acetoacetyl-CoA + CoA
- FadB, 3-hydroxyacyl-CoA dehydrogenase (COG1250; EC 1.1.1.35): PA27867_RS09655 (WP_066595767.1, 726 aa)
  a (3S)-3-hydroxyacyl-CoA + NAD(+) = a 3-oxoacyl-CoA + NADH + H(+)
- CaiD, Enoyl-CoA hydratase/carnithine racemase (COG1024; EC 4.2.1.17;EC 4.2.1.149): PA27867_RS03750 (WP_066593389.1, 263 aa), PA27867_RS09655 (WP_066595767.1, 726 aa)
  (1) a 4-saturated-(3S)-3-hydroxyacyl-CoA = a (3E)-enoyl-CoA + H2O. (2) a (3S)-3-hydroxyacyl-CoA = a (2E)-enoyl-CoA + H2O; (R)-carnitinyl-CoA = crotonobetainyl-CoA + H2O
- CaiA, Acyl-CoA dehydrogenase (COG1960; EC 1.3.99.-): PA27867_RS01455 (WP_157109074.1, 403 aa), PA27867_RS03260 (WP_066593117.1, 392 aa), PA27867_RS07100 (WP_084020821.1, 421 aa), PA27867_RS13185 (WP_066597058.1, 411 aa), PA27867_RS13755 (WP_066597221.1, 397 aa), PA27867_RS16040 (WP_157109265.1, 699 aa)
- AcpP, Acyl carrier protein (COG0236): PA27867_RS08420 (WP_022883990.1, 82 aa)
Not found in this genome: AccA (COG0825), AccB (COG0511), AccC (COG0439), AccD (COG0777), FabA (COG0764), FabI (COG0623)

Pathway or system: Fatty acids biosynthesis.
